# Glyoxylate and dicarboxylate metabolism - Bacteroides finegoldii
KEGG pathway bfin00630
Organism: Bacteroides finegoldii (Prokaryotes > Bacteria > Bacteroidota > Bacteroides)
Genes are placed on KEGG's reference pathway by orthology. The organism may not use every step.
Only part of this genome's gene assignments is listed here.
Class: Metabolism > Carbohydrate metabolism

Reactions:
2-Phosphoglycolate => Glycolate. 2-Phosphoglycolate + H2O <=> Glycolate + Orthophosphate (R01334, EC 3.1.3.18). Catalysed by phosphoglycolate phosphatase: BFINE_24740.
Glycine => L-Serine. 5,10-Methylenetetrahydrofolate + Glycine + H2O <=> Tetrahydrofolate + L-Serine (R00945, EC 2.1.2.1). Catalysed by glycine hydroxymethyltransferase: glyA (BFINE_35680).
Hydroxypyruvate => D-Glycerate. D-Glycerate + NAD+ <=> Hydroxypyruvate + NADH + H+ (R01388, EC 1.1.1.29). Catalysed by glycerate dehydrogenase: BFINE_41660.
Glycine => Ammonia. Glycine + Tetrahydrofolate + NAD+ <=> 5,10-Methylenetetrahydrofolate + Ammonia + CO2 + NADH + H+ (R01221, EC 1.4.1.27). Catalysed by dihydrolipoyl dehydrogenase: BFINE_11470; glycine cleavage system T protein (aminomethyltransferase): gcvT (BFINE_50760); glycine cleavage system H protein: gcvH (BFINE_17100).
(S)-Malate <=> Oxaloacetate. (S)-Malate + NAD+ <=> Oxaloacetate + NADH + H+ (R00342, EC 1.1.1.37). Catalysed by malate dehydrogenase: BFINE_17190, mdh (BFINE_18310).
Glycolate <=> Glyoxylate. Glycolate + NAD+ <=> Glyoxylate + NADH + H+ (R00717, EC 1.1.1.29). Catalysed by glycerate dehydrogenase: BFINE_41660.
L-Glutamate => L-Glutamine. ATP + L-Glutamate + Ammonia <=> ADP + Orthophosphate + L-Glutamine (R00253, EC 6.3.1.2). Catalysed by glutamine synthetase: BFINE_25300, BFINE_36500.
Acetate => Acetyl-CoA. ATP + Acetate + CoA <=> AMP + Diphosphate + Acetyl-CoA (R00235, EC 6.2.1.1). Catalysed by acetyl-CoA synthetase: BFINE_02640.
